# Protein homeostasis > ubiquitin-proteasome system > ubiquitin-fold protein conjugation > SUMO conjugation (sumoylation) > SUMO E3 ligase activities > E3 ligase (SIZ1)

Organism: Cucumis sativus
Source: MapMan bin assignment (MapMan store resource 536)

Genes assigned to this bin (1):
- csav3_1g013000

Identifier: 19.2.2.2.4.1
Parent bin: Protein homeostasis > ubiquitin-proteasome system > ubiquitin-fold protein conjugation > SUMO conjugation (sumoylation) > SUMO E3 ligase activities
